# Ascorbate and aldarate metabolism - Sulfuricaulis limicola
KEGG pathway slim00053
Organism: Sulfuricaulis limicola (Prokaryotes > Bacteria > other Gammaproteobacteria > Sulfuricaulis)
The steps and any description are KEGG's general ones. This genome's genes are matched to them by orthology.
Class: Metabolism > Carbohydrate metabolism

UDP-GlcA/GalA biosynthesis, UDP-Glc => UDP-GlcA => UDP-GalA (module M00999, complete in this genome)
1) UDP-glucose => UDP-glucuronate. UDP-glucose + H2O + 2 NAD+ <=> UDP-glucuronate + 2 NADH + 2 H+ (R00286, EC 1.1.1.22). Catalysed by UDPglucose 6-dehydrogenase: SCL_1231.
2) UDP-glucuronate <=> UDP-D-galacturonate (R01385, EC 5.1.3.6). Catalysed by UDP-glucuronate 4-epimerase: SCL_1194.

Modules complete in this genome
- UDP-GlcA/GalA biosynthesis, UDP-Glc => UDP-GlcA => UDP-GalA (M00999)
